One subsystem of Saccharomyces_eubayanus (Yeast-Species-GEMs, models), a genome-scale metabolic model of Saccharomyces eubayanus: 18 reactions and 4 genes.

- choline phosphate + CTP + H+ → CDP-choline + diphosphate in the cytoplasm. choline phosphate cytididyltransferase (EC 2.7.7.15), encoded by A0A0L8RJQ1_SACEU. KEGG R01890; MetaNetX MNXR96686.
- CTP + H+ + O-phosphoethanolamine → CDP-ethanolamine + diphosphate in the cytoplasm. phosphoethanolamine cytidyltransferase (EC 2.7.7.14), encoded by A0A0L8RK14_SACEU. KEGG R02038; MetaNetX MNXR102498.
- diglyceride (1-16:0, 2-16:1) + CDP-ethanolamine → H+ + CMP + phosphatidylethanolamine (1-16:0, 2-16:1) in the endoplasmic reticulum membrane. ethanolaminephosphotransferase (1-16:0, 2-16:1), ER membrane (EC 2.7.8.1, 2.7.8.2), encoded by A0A0L8RC70_SACEU or Saccharomyces_eubayanus@Seq_3668.
- diglyceride (1-16:1, 2-16:1) + CDP-ethanolamine → H+ + CMP + phosphatidylethanolamine (1-16:1, 2-16:1) in the endoplasmic reticulum membrane. ethanolaminephosphotransferase (1-16:1, 2-16:1), ER membrane (EC 2.7.8.1, 2.7.8.2), encoded by A0A0L8RC70_SACEU or Saccharomyces_eubayanus@Seq_3668.
- diglyceride (1-18:0, 2-16:1) + CDP-ethanolamine → H+ + CMP + phosphatidylethanolamine (1-18:0, 2-16:1) in the endoplasmic reticulum membrane. ethanolaminephosphotransferase (1-18:0, 2-16:1), ER membrane (EC 2.7.8.1, 2.7.8.2), encoded by A0A0L8RC70_SACEU or Saccharomyces_eubayanus@Seq_3668.
- diglyceride (1-18:1, 2-16:1) + CDP-ethanolamine → H+ + CMP + phosphatidylethanolamine (1-18:1, 2-16:1) in the endoplasmic reticulum membrane. ethanolaminephosphotransferase (1-18:1, 2-16:1), ER membrane (EC 2.7.8.1, 2.7.8.2), encoded by A0A0L8RC70_SACEU or Saccharomyces_eubayanus@Seq_3668.
- diglyceride (1-16:0, 2-18:1) + CDP-ethanolamine → H+ + CMP + phosphatidylethanolamine (1-16:0, 2-18:1) in the endoplasmic reticulum membrane. ethanolaminephosphotransferase (1-16:0, 2-18:1), ER membrane (EC 2.7.8.1, 2.7.8.2), encoded by A0A0L8RC70_SACEU or Saccharomyces_eubayanus@Seq_3668.
- diglyceride (1-16:1, 2-18:1) + CDP-ethanolamine → H+ + CMP + phosphatidylethanolamine (1-16:1, 2-18:1) in the endoplasmic reticulum membrane. ethanolaminephosphotransferase (1-16:1, 2-18:1), ER membrane (EC 2.7.8.1, 2.7.8.2), encoded by A0A0L8RC70_SACEU or Saccharomyces_eubayanus@Seq_3668.
- diglyceride (1-18:0, 2-18:1) + CDP-ethanolamine → H+ + CMP + phosphatidylethanolamine (1-18:0, 2-18:1) in the endoplasmic reticulum membrane. ethanolaminephosphotransferase (1-18:0, 2-18:1), ER membrane (EC 2.7.8.1, 2.7.8.2), encoded by A0A0L8RC70_SACEU or Saccharomyces_eubayanus@Seq_3668.
- diglyceride (1-18:1, 2-18:1) + CDP-ethanolamine → H+ + CMP + phosphatidylethanolamine (1-18:1, 2-18:1) in the endoplasmic reticulum membrane. ethanolaminephosphotransferase (1-18:1, 2-18:1), ER membrane (EC 2.7.8.1, 2.7.8.2), encoded by A0A0L8RC70_SACEU or Saccharomyces_eubayanus@Seq_3668.
- diglyceride (1-16:0, 2-16:1) + CDP-choline → H+ + CMP + phosphatidylcholine (1-16:0, 2-16:1) in the endoplasmic reticulum membrane. cholinephosphotransferase (1-16:0, 2-16:1), ER membrane (EC 2.7.8.1, 2.7.8.2), encoded by A0A0L8RC70_SACEU or Saccharomyces_eubayanus@Seq_3668.
- diglyceride (1-16:1, 2-16:1) + CDP-choline → H+ + CMP + phosphatidylcholine (1-16:1, 2-16:1) in the endoplasmic reticulum membrane. cholinephosphotransferase (1-16:1, 2-16:1), ER membrane (EC 2.7.8.1, 2.7.8.2), encoded by A0A0L8RC70_SACEU or Saccharomyces_eubayanus@Seq_3668.
- diglyceride (1-18:0, 2-16:1) + CDP-choline → H+ + CMP + phosphatidylcholine (1-18:0, 2-16:1) in the endoplasmic reticulum membrane. cholinephosphotransferase (1-18:0, 2-16:1), ER membrane (EC 2.7.8.1, 2.7.8.2), encoded by A0A0L8RC70_SACEU or Saccharomyces_eubayanus@Seq_3668.
- diglyceride (1-18:1, 2-16:1) + CDP-choline → H+ + CMP + phosphatidylcholine (1-18:1, 2-16:1) in the endoplasmic reticulum membrane. cholinephosphotransferase (1-18:1, 2-16:1), ER membrane (EC 2.7.8.1, 2.7.8.2), encoded by A0A0L8RC70_SACEU or Saccharomyces_eubayanus@Seq_3668.
- diglyceride (1-16:0, 2-18:1) + CDP-choline → H+ + CMP + phosphatidylcholine (1-16:0, 2-18:1) in the endoplasmic reticulum membrane. cholinephosphotransferase (1-16:0, 2-18:1), ER membrane (EC 2.7.8.1, 2.7.8.2), encoded by A0A0L8RC70_SACEU or Saccharomyces_eubayanus@Seq_3668.
- diglyceride (1-16:1, 2-18:1) + CDP-choline → H+ + CMP + phosphatidylcholine (1-16:1, 2-18:1) in the endoplasmic reticulum membrane. cholinephosphotransferase (1-16:1, 2-18:1), ER membrane (EC 2.7.8.1, 2.7.8.2), encoded by A0A0L8RC70_SACEU or Saccharomyces_eubayanus@Seq_3668.
- diglyceride (1-18:0, 2-18:1) + CDP-choline → H+ + CMP + phosphatidylcholine (1-18:0, 2-18:1) in the endoplasmic reticulum membrane. cholinephosphotransferase (1-18:0, 2-18:1), ER membrane (EC 2.7.8.1, 2.7.8.2), encoded by A0A0L8RC70_SACEU or Saccharomyces_eubayanus@Seq_3668.
- diglyceride (1-18:1, 2-18:1) + CDP-choline → H+ + CMP + phosphatidylcholine (1-18:1, 2-18:1) in the endoplasmic reticulum membrane. cholinephosphotransferase (1-18:1, 2-18:1), ER membrane (EC 2.7.8.1, 2.7.8.2), encoded by A0A0L8RC70_SACEU or Saccharomyces_eubayanus@Seq_3668.

Genes: A0A0L8RJQ1_SACEU, A0A0L8RK14_SACEU, A0A0L8RC70_SACEU, Saccharomyces_eubayanus@Seq_3668

Subsystem: Phosphonate and phosphinate metabolism